Phytohormone action > gibberellin > perception and signal transduction > signal transducer (DELLA)
Chenopodium quinoa, MapMan bin assignment (MapMan store resource 546)

Identifier: 11.6.2.2
Parent bin: Phytohormone action > gibberellin > perception and signal transduction

Genes assigned to this bin (4):
aur62039523-ra, aur62014191-ra, aur62011055-ra, aur62033433-ra
